A KEGG organism pathway
Organism: Gracilinanus agilis (agile gracile opossum) (Eukaryotes > Animals > Mammals > Didelphimorphia)
Projected from a reference pathway through KEGG orthologs, so not all of it need apply to this organism.

## Interactions and regulation (reference wiring, genes placed by orthology)
* CRH/123235125 [CRH] activates CRHR1/CRHR2.
* CRHR1/CRHR2 activates GNAS.
* GNAS activates ADCY1 group (ADCY1, ADCY2, ADCY3, ADCY4, ADCY5, ADCY6, ADCY7, ADCY8, ADCY9).
* ADCY1 group activates 3',5'-Cyclic AMP.
* 3',5'-Cyclic AMP activates PRKACA/PRKACB/123254019 [PKA].
* PRKACA/PRKACB/123254019 [PKA] activates CACNA1C/CACNA1D/CACNA1S.
* PRKACA/PRKACB/123254019 [PKA] activates RAP1A group (RAP1A, RAP1B, 123233503 [RAP1B], 123234910 [RAP1B]) and CREB1 group (CREB1, ATF2, ATF4, CREB3, CREB3L3, CREB3L4, CREB3L2, CREB3L1, ATF6B) by phosphorylation.
* RAP1A group activates BRAF.
* BRAF activates MAP2K1/MAP2K2 by phosphorylation.
* MAP2K1/MAP2K2 activates MAPK3/MAPK1 by phosphorylation.
* MAPK3/MAPK1 activates NR4A1 by phosphorylation.
* NR4A1 induces expression of POMC.
* CREB1 group induces expression of POMC.
* The complex of MEN1 + ASH2L group (ASH2L, RBBP5, KMT2A, KMT2D) induces expression of CDKN2C, 123231247 [CDKN2B]/123231248 [CDKN2B] and CDKN1B.
* 123231247 [CDKN2B]/123231248 [CDKN2B] inhibits CDK4/CDK6.
* CDK4/CDK6 phosphorylates RB1.
* RB1 has lost its interaction with E2F1/E2F3.
* CDKN2C inhibits CDK4/CDK6.
* CDKN1B inhibits the complex of CDK2 + CCNE1 group (CCNE1, CCNE2, 123246605 [CCNE], 123251985 [CCNE]).
* The complex of CDK2 + CCNE1 group phosphorylates RB1.
* RASD1 has lost its interaction with GNAI3/GNAI2/GNAI1.
* GNAI3/GNAI2/GNAI1 inhibits ADCY1 group.
* Calcium cation activates CAMK2G group (CAMK2G, CAMK2B, CAMK2A, 123252280 [CAMK2]).
* CAMK2G group activates RAP1A group.
* 2,3,7,8-Tetrachlorodibenzodioxin binds the complex of AHR/123247628 [AHR] + AIPL1/AIP.
* The complex of AHR/123247628 [AHR] + ARNT induces expression of CDKN1B.
* CDKN1A inhibits the complex of CDK2 + CCNE1 group.
* USP8 activates EGFR.
* EGFR indirectly activates MAPK3/MAPK1.
* POMC activates the complex of MRAP + MC2R.
* AGT activates AGTR1/123254602 [AGTR1].
* AGTR1/123254602 [AGTR1] activates 123244152 [GNA11].
* 123244152 [GNA11] activates PLCB1 group (PLCB1, PLCB2, PLCB4, PLCB3).
* PLCB1 group activates D-myo-Inositol 1,4,5-trisphosphate.
* D-myo-Inositol 1,4,5-trisphosphate activates ITPR1/ITPR2/ITPR3.
* MC2R activates GNAS.
* PRKACA/PRKACB/123254019 [PKA] inhibits KCNK2.
* PRKACA/PRKACB/123254019 [PKA] activates NR4A1, SP1, PBX1 and CREB1 group.
* CREB1 group induces expression of STAR, 123255806 [CYP11B1], 123234242 [CYP17A] and NCEH1/123256163 [NCEH1].
* PBX1 induces expression of 123255806 [CYP11B1], 123234242 [CYP17A], STAR and NCEH1/123256163 [NCEH1].
* SP1 induces expression of 123255806 [CYP11B1], 123234242 [CYP17A], STAR and NCEH1/123256163 [NCEH1].
* NR4A1 induces expression of 123255806 [CYP11B1], 123234242 [CYP17A], STAR and NCEH1/123256163 [NCEH1].
* Calcium cation inhibits KCNK2.
* WNT2B group (WNT2B, WNT2, WNT3, WNT3A, WNT4, WNT5A, WNT5B, WNT6, WNT7A, WNT7B, WNT8A, WNT8B, WNT9B, WNT9A, WNT10A, WNT10B, WNT11, WNT16, WNT1) activates FZD7 group (FZD7, FZD1, FZD2, FZD3, FZD4, FZD5, FZD8, FZD6, FZD9, FZD10, 123233407 [FZD3]).
* FZD7 group activates DVL1/DVL2/DVL3.
* DVL1/DVL2/DVL3 inhibits GSK3B.
* GSK3B inhibits the complex of APC/APC2 + AXIN1/AXIN2 + CTNNB1 by phosphorylation.
* The complex of APC/APC2 + AXIN1/AXIN2 + CTNNB1 activates TCF7/TCF7L1/TCF7L2.

## Genes
* 123247232: 3 beta-hydroxysteroid dehydrogenase/Delta 5-->4-isomerase-like [K00070; EC 1.1.1.145, 5.3.3.1]
* WNT2B (123247175): protein Wnt-2b [K00182]
* WNT2 (123249353): protein Wnt-2 [K00182]
* WNT3 (123247288): proto-oncogene Wnt-3 [K00312]
* WNT3A (123247916): protein Wnt-3a [K00312]
* WNT4 (123241007): protein Wnt-4 [K00408]
* WNT5A (123246628): protein Wnt-5a [K00444]
* WNT5B (123248652): protein Wnt-5b [K00444]
* WNT6 (123241934): protein Wnt-6 [K00445]
* 123255806: cytochrome P450 11B1, mitochondrial-like [K00497; EC 1.14.15.4]
* 123234348: cholesterol side-chain cleavage enzyme, mitochondrial [K00498; EC 1.14.15.6]
* 123234242: steroid 17-alpha-hydroxylase/17,20 lyase [K00512; EC 1.14.14.19, 1.14.14.32]
* 123245160: steroid 21-hydroxylase [K00513; EC 1.14.14.16]
* WNT7A (123230733): protein Wnt-7a [K00572]
* WNT7B (123249395): protein Wnt-7b [K00572]
* WNT8A (123235661): protein Wnt-8a [K00714]
* WNT8B (123236479): protein Wnt-8b [K00714]
* WNT9B (123245481): LOW QUALITY PROTEIN: protein Wnt-9b [K01064]
* WNT9A (123247924): protein Wnt-9a [K01064]
* WNT10A (123240153): protein Wnt-10a [K01357]
* WNT10B (123250246): protein Wnt-10b [K01357]
* WNT11 (123241223): protein Wnt-11 [K01384]
* WNT16 (123249618): protein Wnt-16 [K01558]
* FH (123247792): fumarate hydratase, mitochondrial [K01679; EC 4.2.1.2]
* APC (123235937): adenomatous polyposis coli protein [K02085]
* APC2 (123256777): adenomatous polyposis coli protein 2 [K02085]
* CDK4 (123251284): cyclin-dependent kinase 4 [K02089; EC 2.7.11.22]
* CDK6 (123249650): cyclin-dependent kinase 6 [K02091; EC 2.7.11.22]
* CTNNB1 (123250437): catenin beta-1 [K02105]
* AXIN1 (123231357): axin-1 isoform X1 [K02157]
* CDK2 (123248961): cyclin-dependent kinase 2 isoform X1 [K02206; EC 2.7.11.22]
* FZD2 (123245351): frizzled-2 [K02235]
* FZD3 (123233406): frizzled-3 [K02329]
* 123233407: frizzled 3 [K02329]
* DVL1 (123240119): segment polarity protein dishevelled homolog DVL-1 isoform X1 [K02353]
* DVL2 (123244461): segment polarity protein dishevelled homolog DVL-2 isoform X1 [K02353]
* DVL3 (123244708): segment polarity protein dishevelled homolog DVL-3 isoform X1 [K02353]
* FZD4 (123238807): frizzled-4 [K02354]
* FZD5 (123240104): frizzled-5 [K02375]
* FZD8 (123248970): frizzled-8 [K02375]
* FZD6 (123231917): frizzled-6 [K02376]
* FZD7 (123240083): frizzled-7 [K02432]
* FZD1 (123249797): frizzled-1 [K02432]
* TCF7 (123237636): transcription factor 7 [K02620]
* FZD9 (123247520): frizzled-9 [K02842]
* FZD10 (123255006): frizzled-10 [K02842]
* GSK3B (123242376): glycogen synthase kinase-3 beta isoform X1 [K03083; EC 2.7.11.26]
* WNT1 (123250610): LOW QUALITY PROTEIN: proto-oncogene Wnt-1 [K03209]
* AGTR1 (123240202): type-1 angiotensin II receptor [K04166]
* 123254602: angiotensin II receptor type 1 [K04166]
* MC2R (123231775): melanocortin 2 receptor [K04200]
* PRKACA (123232104): cAMP-dependent protein kinase catalytic subunit alpha [K04345; EC 2.7.11.11]
* PRKACB (123247653): cAMP-dependent protein kinase catalytic subunit beta isoform X1 [K04345; EC 2.7.11.11]
* 123254019: cAMP-dependent protein kinase catalytic subunit alpha [K04345; EC 2.7.11.11]
* RAP1A (123244057): ras-related protein Rap-1A isoform X1 [K04353]
* EGFR (123247456): epidermal growth factor receptor [K04361; EC 2.7.10.1]
* BRAF (123249501): serine/threonine-protein kinase B-raf isoform X1 [K04365; EC 2.7.11.1]
* MAP2K1 (123238040): dual specificity mitogen-activated protein kinase kinase 1 [K04368; EC 2.7.12.2]
* MAP2K2 (123243007): dual specificity mitogen-activated protein kinase kinase 2 [K04369; EC 2.7.12.2]
* MAPK3 (123230857): mitogen-activated protein kinase 3 [K04371; EC 2.7.11.24]
* MAPK1 (123245714): mitogen-activated protein kinase 1 isoform X1 [K04371; EC 2.7.11.24]
* ATF4 (123250763): cyclic AMP-dependent transcription factor ATF-4 [K04374]
* AXIN2 (123247857): axin-2 [K04385]
* ATF2 (123242200): cyclic AMP-dependent transcription factor ATF-2 [K04450]
* NR4A1 (123250666): nuclear receptor subfamily 4 group A member 1 [K04465]
* TCF7L1 (123233138): transcription factor 7-like 1 [K04490]
* TCF7L2 (123238173): transcription factor 7-like 2 isoform X1 [K04491]
* CAMK2G (123232945): calcium/calmodulin-dependent protein kinase type II subunit gamma isoform X1 [K04515; EC 2.7.11.17]
* CAMK2B (123233534): calcium/calmodulin-dependent protein kinase type II subunit beta [K04515; EC 2.7.11.17]
* CAMK2A (123237530): calcium/calmodulin-dependent protein kinase type II subunit alpha isoform X1 [K04515; EC 2.7.11.17]
* 123252280: calcium/calmodulin-dependent protein kinase type II subunit delta [K04515; EC 2.7.11.17]
* CRHR1 (123246189): corticotropin releasing hormone receptor 1 [K04578]
* CRHR2 (123230630): corticotropin releasing hormone receptor 2 [K04579]
* GNAI3 (123244023): guanine nucleotide-binding protein G(i) subunit alpha-3 [K04630]
* GNAI2 (123248059): guanine nucleotide-binding protein G(i) subunit alpha-2 [K04630]
* GNAI1 (123250482): guanine nucleotide-binding protein G(i) subunit alpha-1 [K04630]
* GNAS (123237154): guanine nucleotide-binding protein G(s) subunit alpha isoform X1 [K04632]
* 123244152: guanine nucleotide-binding protein subunit alpha-11 [K04635]
* SP1 (123250447): transcription factor Sp1 [K04684]
* 123231247: cyclin-dependent kinase inhibitor 2B [K04685]
* 123231248: cyclin-dependent kinase inhibitor 2B [K04685]
* CACNA1C (123250056): voltage-dependent L-type calcium channel subunit alpha-1C [K04850]
* CACNA1D (123246606): voltage-dependent L-type calcium channel subunit alpha-1D [K04851]
* CACNA1G (123245233): voltage-dependent T-type calcium channel subunit alpha-1G isoform X1 [K04854]
* CACNA1H (123248756): voltage-dependent T-type calcium channel subunit alpha-1H [K04855]
* CACNA1I (123250074): voltage-dependent T-type calcium channel subunit alpha-1I [K04856]
* CACNA1S (123245622): voltage-dependent L-type calcium channel subunit alpha-1S [K04857]
* KCNA4 (123251759): potassium voltage-gated channel subfamily A member 4 [K04877]
* KCNK2 (123244892): potassium channel subfamily K member 2 isoform X1 [K04913]
* KCNK3 (123237089): potassium channel subfamily K member 3 [K04914]
* ITPR1 (123247136): inositol 1,4,5-trisphosphate receptor type 1 [K04958]
* ITPR2 (123250011): inositol 1,4,5-trisphosphate receptor type 2 [K04959]
* ITPR3 (123246373): inositol 1,4,5-trisphosphate receptor type 3 [K04960]
* POMC (123235003): pro-opiomelanocortin [K05228]
* CRH (123231686): corticoliberin [K05256]
* 123235125: corticoliberin-like [K05256]
* PLCB1 (123233371): 1-phosphatidylinositol 4,5-bisphosphate phosphodiesterase beta-1 [K05858; EC 3.1.4.11]
* PLCB2 (123234085): 1-phosphatidylinositol 4,5-bisphosphate phosphodiesterase beta-2 [K05858; EC 3.1.4.11]
* PLCB4 (123236899): 1-phosphatidylinositol 4,5-bisphosphate phosphodiesterase beta-4 isoform X1 [K05858; EC 3.1.4.11]
* PLCB3 (123252777): 1-phosphatidylinositol 4,5-bisphosphate phosphodiesterase beta-3 [K05858; EC 3.1.4.11]
* CREB1 (123242713): cyclic AMP-responsive element-binding protein 1 isoform X1 [K05870]
* RB1 (123240551): retinoblastoma-associated protein [K06618]
* E2F3 (123240067): transcription factor E2F3 [K06620]
* CDKN2C (123245033): cyclin-dependent kinase 4 inhibitor C [K06622]
* CDKN1B (123248489): cyclin-dependent kinase inhibitor 1B [K06624]
* CDKN1A (123243800): cyclin-dependent kinase inhibitor 1 [K06625]
* CCNE1 (123235321): G1/S-specific cyclin-E1 [K06626]
* CCNE2 (123240740): G1/S-specific cyclin-E2 [K06626]
* 123246605: G1/S-specific cyclin-E1 [K06626]
* 123251985: G1/S-specific cyclin-E1 [K06626]
* 123233503: ras-related protein Rap-1b-like [K07836]
* 123234910: ras-related protein Rap-1b-like isoform X1 [K07836]
* RAP1B (123248572): ras-related protein Rap-1b [K07836]
* RASD1 (123231311): RAS, dexamethasone-induced Ras-related protein 1 [K07843]
* ADCY1 (123247570): adenylate cyclase type 1 [K08041; EC 4.6.1.1]
* ADCY2 (123252650): adenylate cyclase type 2 [K08042; EC 4.6.1.1]
* ADCY3 (123235004): adenylate cyclase type 3 isoform X1 [K08043; EC 4.6.1.1]
* ADCY4 (123237960): adenylate cyclase type 4 [K08044; EC 4.6.1.1]
* ADCY5 (123242354): adenylate cyclase type 5 isoform X1 [K08045; EC 4.6.1.1]
* ADCY6 (123250524): adenylate cyclase type 6 [K08046; EC 4.6.1.1]
* ADCY7 (123233664): adenylate cyclase type 7 [K08047; EC 4.6.1.1]
* ADCY8 (123241596): adenylate cyclase type 8 [K08048; EC 4.6.1.1]
* ADCY9 (123231736): adenylate cyclase type 9 isoform X1 [K08049; EC 4.6.1.1]
* CREB3 (123232395): cyclic AMP-responsive element-binding protein 3 [K09048]
* CREB3L3 (123242984): cyclic AMP-responsive element-binding protein 3-like protein 3 isoform X1 [K09048]
* CREB3L4 (123247071): LOW QUALITY PROTEIN: cyclic AMP-responsive element-binding protein 3-like protein 4 [K09048]
* CREB3L2 (123249476): cyclic AMP-responsive element-binding protein 3-like protein 2 [K09048]
* CREB3L1 (123252575): cyclic AMP-responsive element-binding protein 3-like protein 1 [K09048]
* ATF6B (123245162): cyclic AMP-dependent transcription factor ATF-6 beta isoform X1 [K09049]
* 123247628: aryl hydrocarbon receptor [K09093]
* AHR (123250707): aryl hydrocarbon receptor [K09093]
* ARNT (123246755): aryl hydrocarbon receptor nuclear translocator [K09097]
* KMT2A (123242101): histone-lysine N-methyltransferase 2A [K09186; EC 2.1.1.354]
* KMT2D (123250244): histone-lysine N-methyltransferase 2D [K09187; EC 2.1.1.354]
* PBX1 (123247668): pre-B-cell leukemia transcription factor 1 [K09355]
* AGT (123244984): LOW QUALITY PROTEIN: angiotensinogen [K09821]
* USP8 (123237947): ubiquitin carboxyl-terminal hydrolase 8 [K11839; EC 3.4.19.12]
* LDLR (123242434): LOW QUALITY PROTEIN: low-density lipoprotein receptor [K12473]
* PDE11A (123241433): dual 3',5'-cyclic-AMP and -GMP phosphodiesterase 11A [K13298; EC 3.1.4.17, 3.1.4.35]
* SCARB1 (123256844): scavenger receptor class B member 1 [K13885]
* NCEH1 (123242063): neutral cholesterol ester hydrolase 1 [K14349; EC 3.1.1.-]
* 123256163: neutral cholesterol ester hydrolase 1-like [K14349; EC 3.1.1.-]
* RBBP5 (123248028): COMPASS component SWD1 [K14961]
* ASH2L (123234862): Set1/Ash2 histone methyltransferase complex subunit ASH2 [K14964]
* MEN1 (123256484): menin [K14970]
* ORAI1 (123255643): calcium release-activated calcium channel protein 1 [K16056]
* STAR (123234861): steroidogenic acute regulatory protein, mitochondrial [K16931]
* E2F1 (123235468): transcription factor E2F1 [K17454]
* AIPL1 (123230611): AH receptor-interacting protein [K17767]
* AIP (123253097): AH receptor-interacting protein [K17767]
* PDE8A (123238120): high affinity cAMP-specific and IBMX-insensitive 3',5'-cyclic phosphodiesterase 8A [K18437; EC 3.1.4.53]
* PDE8B (123251582): high affinity cAMP-specific and IBMX-insensitive 3',5'-cyclic phosphodiesterase 8B [K18437; EC 3.1.4.53]
* MRAP (123242445): melanocortin-2 receptor accessory protein [K22398]
* ARMC5 (123250505): armadillo repeat-containing protein 5 [K22499]
* 123254536: armadillo repeat-containing protein 5 [K22499]

Name of this pathway: Cushing syndrome - Gracilinanus agilis (agile gracile opossum)
KEGG pathway gas04934
Class: Human Diseases > Endocrine and metabolic disease
